Pathway: Fanconi anemia pathway - Bombus pascuorum (common carder bee)
KEGG pathway bpas03460
Organism: Bombus pascuorum (common carder bee) (Eukaryotes > Animals > Insects > Hymenoptera)
Derived from the reference map by orthology, which does not show that the pathway is active here.
Class: Genetic Information Processing > Replication and repair

## Interactions and regulation (reference wiring, genes placed by orthology)
  Key: -> activation, -| inhibition, => induced expression, =| repressed expression, --- binding, -+- dissociation, ..> indirect effect, -/- lost interaction, ... state change.
  132913805 [ATR] phosphorylates Fancm and FANCI
  132913805 [ATR] phosphorylates 132905770 [BRCA1]
  the complex of Usp1 + 132916287 [WDR48] -| Fancl
  The complex of Fancm + Fancl + 132915198 [UBE2T] ubiquitinates FANCI
  the complex of Blm + Top3beta/Top3alpha --- Fancm; RpA-70 group (RpA-70, 132905757 [RFA2], 132906419 [RFA2], 132907440 [RPA3])
  132913880 [BRIP1] --- 132904588 [BRCA2]
  132913880 [BRIP1] -> the complex of Mlh1 + Pms2
  132904588 [BRCA2] -> 132913052 [RAD51]
  132913713 [FAN1] -> the complex of Mlh1 + Pms2

## Genes
  DNApol-zeta (132915447): DNA polymerase zeta catalytic subunit isoform X1 [K02350; EC 2.7.7.7]
  Top3beta (132912984): DNA topoisomerase 3-beta-1 isoform X1 [K03165; EC 5.6.2.1]
  Top3alpha (132913169): DNA topoisomerase 3-alpha isoform X1 [K03165; EC 5.6.2.1]
  DNApol-eta (132907821): DNA polymerase eta [K03509; EC 2.7.7.7]
  PolI (132912456): DNA polymerase iota [K03510; EC 2.7.7.7]
  Rev1 (132911227): DNA repair protein REV1 isoform X1 [K03515; EC 2.7.7.-]
  132913052: DNA repair protein RAD51 homolog A-like [K04482]
  132913805: serine/threonine-protein kinase atr-like [K06640; EC 2.7.11.1]
  RpA-70 (132912969): replication protein A 70 kDa DNA-binding subunit isoform X1 [K07466]
  Mlh1 (132912226): DNA mismatch repair protein Mlh1 isoform X1 [K08734]
  132904588: breast cancer type 2 susceptibility protein-like isoform X1 [K08775]
  mus81 (132906726): crossover junction endonuclease MUS81 isoform X1 [K08991; EC 3.1.22.-]
  132905770: breast cancer type 1 susceptibility protein homolog isoform X1 [K10605; EC 2.3.2.27]
  Fancl (132914210): E3 ubiquitin-protein ligase FANCL isoform X1 [K10606; EC 2.3.2.27]
  132905757: replication protein A 32 kDa subunit-like [K10739]
  132906419: replication protein A 32 kDa subunit-like isoform X1 [K10739]
  132907440: uncharacterized protein LOC132907440 [K10740]
  mei-9 (132908624): DNA repair endonuclease XPF isoform X1 [K10848; EC 3.1.-.-]
  Ercc1 (132912308): DNA excision repair protein ERCC-1 [K10849]
  Pms2 (132908186): mismatch repair endonuclease PMS2 isoform X1 [K10858]
  mms4 (132912207): crossover junction endonuclease EME1 isoform X1 [K10882; EC 3.1.22.-]
  FANCI (132911793): Fanconi anemia group I protein isoform X1 [K10895]
  Fancm (132910972): Fanconi anemia group M protein isoform X1 [K10896]
  Blm (132911615): recQ-like DNA helicase Blm isoform X1 [K10901; EC 5.6.2.4]
  Usp1 (132908987): ubiquitin carboxyl-terminal hydrolase 1 [K11832; EC 3.4.19.12]
  132915198: ubiquitin-conjugating enzyme E2 T-like [K13960; EC 2.3.2.23]
  slx1 (132906023): structure-specific endonuclease subunit slx1 [K15078; EC 3.6.1.-]
  132916287: WD repeat-containing protein 48 [K15361]
  132913880: Fanconi anemia group J protein homolog isoform X1 [K15362; EC 5.6.2.3]
  132913713: fanconi-associated nuclease 1-like [K15363; EC 3.1.21.-, 3.1.4.1]
